# RNA biosynthesis > transcriptional regulation > transcriptional co-activator (BET/GTE)

Organism: Zostera marina
Source: MapMan bin assignment (PLAZA 5.0)

Genes assigned to this bin (8):
- Zosma01g07120
- Zosma01g14920
- Zosma01g34590
- Zosma02g04340
- Zosma02g10130
- Zosma04g06870
- Zosma04g16320
- Zosma05g07990

Identifier: 15.5.52
Parent bin: RNA biosynthesis > transcriptional regulation
